A KEGG organism pathway
Organism: Lentilactobacillus parabuchneri (Prokaryotes > Bacteria > Bacilli > Lentilactobacillus)
Derived from the reference map by orthology, which does not show that the pathway is active here.

## Reactions
Acetyl-CoA <=> Acetoacetyl-CoA. 2 Acetyl-CoA <=> CoA + Acetoacetyl-CoA (R00238, EC 2.3.1.9). Catalysed by acetyl-CoA C-acetyltransferase: FAM21731_01216.
Acetoacetyl-CoA + Acetyl-CoA => (S)-3-Hydroxy-3-methylglutaryl-CoA. (S)-3-Hydroxy-3-methylglutaryl-CoA + CoA <=> Acetyl-CoA + H2O + Acetoacetyl-CoA (R01978, EC 2.3.3.10). Catalysed by hydroxymethylglutaryl-CoA synthase: FAM21731_02503.
Succinate semialdehyde => Succinate. Succinate semialdehyde + NAD+ + H2O <=> Succinate + NADH + H+ (R00713, EC 1.2.1.16). Catalysed by succinate-semialdehyde dehydrogenase / glutarate-semialdehyde dehydrogenase: FAM21731_00610.
Succinate semialdehyde => Succinate. Succinate semialdehyde + NADP+ + H2O <=> Succinate + NADPH + H+ (R00714, EC 1.2.1.16, 1.2.1.79). Catalysed by succinate-semialdehyde dehydrogenase / glutarate-semialdehyde dehydrogenase: FAM21731_00610.
Pyruvate => (S)-2-Acetolactate. (S)-2-Acetolactate + CO2 <=> 2 Pyruvate (R00226, EC 2.2.1.6). Catalysed by acetolactate synthase I/II/III large subunit: FAM21731_00978.
(S)-2-Acetolactate => (R)-Acetoin. (S)-2-Acetolactate <=> (R)-Acetoin + CO2 (R02948, EC 4.1.1.5). Catalysed by acetolactate decarboxylase: FAM21731_00979, FAM21731_00816.
(R)-Acetoin <=> (R,R)-Butane-2,3-diol. (R,R)-Butane-2,3-diol + NAD+ <=> (R)-Acetoin + NADH + H+ (R02946, EC 1.1.1.4). Catalysed by (R,R)-butanediol dehydrogenase / meso-butanediol dehydrogenase / diacetyl reductase: FAM21731_01401; meso-butanediol dehydrogenase / (S,S)-butanediol dehydrogenase / diacetyl reductase: FAM21731_01034, FAM21731_01208, FAM21731_00536.
Diacetyl => (R)-Acetoin. (R)-Acetoin + NAD+ <=> Diacetyl + NADH + H+ (R02855, EC 1.1.1.303). Catalysed by (R,R)-butanediol dehydrogenase / meso-butanediol dehydrogenase / diacetyl reductase: FAM21731_01401; meso-butanediol dehydrogenase / (S,S)-butanediol dehydrogenase / diacetyl reductase: FAM21731_01034, FAM21731_01208, FAM21731_00536.
Diacetyl => (S)-Acetoin. Diacetyl + NADH + H+ <=> (S)-Acetoin + NAD+ (R09078, EC 1.1.1.304). Catalysed by meso-butanediol dehydrogenase / (S,S)-butanediol dehydrogenase / diacetyl reductase: FAM21731_01034, FAM21731_01208, FAM21731_00536.
(S)-Acetoin <=> (S,S)-Butane-2,3-diol. (S,S)-Butane-2,3-diol + NAD+ <=> (S)-Acetoin + NADH + H+ (R03707, EC 1.1.1.76). Catalysed by meso-butanediol dehydrogenase / (S,S)-butanediol dehydrogenase / diacetyl reductase: FAM21731_01034, FAM21731_01208, FAM21731_00536.
Butanal => Butanoyl-CoA. Butanal + CoA + NAD+ <=> Butanoyl-CoA + NADH + H+ (R01172, EC 1.2.1.10). Catalysed by acetaldehyde dehydrogenase / alcohol dehydrogenase: FAM21731_01252.
(S)-3-Hydroxybutanoyl-CoA <=> Acetoacetyl-CoA. (S)-3-Hydroxybutanoyl-CoA + NAD+ <=> Acetoacetyl-CoA + NADH + H+ (R01975, EC 1.1.1.35). Catalysed by 3-hydroxyacyl-CoA dehydrogenase: FAM21731_00990, FAM21731_01947, FAM21731_01107.
meso-2,3-Butanediol <=> (S)-Acetoin. meso-2,3-Butanediol + NAD+ <=> (S)-Acetoin + NADH + H+ (R10504, EC 1.1.1.-). Catalysed by (R,R)-butanediol dehydrogenase / meso-butanediol dehydrogenase / diacetyl reductase: FAM21731_01401.
meso-2,3-Butanediol <=> (R)-Acetoin. meso-2,3-Butanediol + NAD+ <=> (R)-Acetoin + NADH + H+ (R10505, EC 1.1.1.-). Catalysed by meso-butanediol dehydrogenase / (S,S)-butanediol dehydrogenase / diacetyl reductase: FAM21731_01034, FAM21731_01208, FAM21731_00536.

This pathway is Butanoate metabolism - Lentilactobacillus parabuchneri.
KEGG pathway lpar00650
Class: Metabolism > Carbohydrate metabolism
